Peptidoglycan biosynthesis in Carbonactinospora thermoautotrophica

Class: Cell wall biogenesis. Proteins placed by automatic annotation (unreviewed entries).

Member: D-alanine--D-alanine ligase (EC 6.3.2.4). Genes: ddl (LI90_10, A0A132MJB0), ddl (LI90_1274, A0A132MPI0)
  2 D-alanine + ATP = D-alanyl-D-alanine + ADP + phosphate + H(+) [RHEA:11224]
Member: UDP-N-acetylmuramate dehydrogenase (EC 1.3.1.98). Genes: murB (LI90_3782, A0A132MXU8)
  UDP-N-acetyl-alpha-D-muramate + NADP(+) = UDP-N-acetyl-3-O-(1-carboxyvinyl)-alpha-D-glucosamine + NADPH + H(+) [RHEA:12248]
Member: glutamate racemase (EC 5.1.1.3). Genes: murI (LI90_3242, A0A132N753)
  L-glutamate = D-glutamate [RHEA:12813]
Member: UDP-N-acetylmuramoyl-L-alanine--D-glutamate ligase (EC 6.3.2.9). Genes: murD (LI90_2618, A0A132MV19)
  UDP-N-acetyl-alpha-D-muramoyl-L-alanine + D-glutamate + ATP = UDP-N-acetyl-alpha-D-muramoyl-L-alanyl-D-glutamate + ADP + phosphate + H(+) [RHEA:16429]
Member: UDP-N-acetylglucosamine 1-carboxyvinyltransferase (EC 2.5.1.7). Genes: murA (LI90_1163, A0A132MNT4), murA (LI90_3255, A0A132MXW6)
  phosphoenolpyruvate + UDP-N-acetyl-alpha-D-glucosamine = UDP-N-acetyl-3-O-(1-carboxyvinyl)-alpha-D-glucosamine + phosphate [RHEA:18681]
Member: UDP-N-acetylmuramate--L-alanine ligase (EC 6.3.2.8). Genes: murC (LI90_2615, A0A132NF35)
  UDP-N-acetyl-alpha-D-muramate + L-alanine + ATP = UDP-N-acetyl-alpha-D-muramoyl-L-alanine + ADP + phosphate + H(+) [RHEA:23372]
Member: UDP-N-acetylmuramoyl-L-alanyl-D-glutamate--2,6-diaminopimelate ligase (EC 6.3.2.13). Genes: murE (LI90_2621, A0A132MUS9)
  UDP-N-acetyl-alpha-D-muramoyl-L-alanyl-D-glutamate + meso-2,6-diaminopimelate + ATP = UDP-N-acetyl-alpha-D-muramoyl-L-alanyl-gamma-D-glutamyl-meso-2,6-diaminopimelate + ADP + phosphate + H(+) [RHEA:23676]
Member: peptidoglycan glycosyltransferase (EC 2.4.99.28). Genes: rodA (LI90_3056, A0A132MWD9)
  [GlcNAc-(1->4)-Mur2Ac(oyl-L-Ala-gamma-D-Glu-L-Lys-D-Ala-D-Ala)](n)-di-trans,octa-cis-undecaprenyl diphosphate + beta-D-GlcNAc-(1->4)-Mur2Ac(oyl-L-Ala-gamma-D-Glu-L-Lys-D-Ala-D-Ala)-di-trans,octa-cis-undecaprenyl diphosphate = [GlcNAc-(1->4)-Mur2Ac(oyl-L-Ala-gamma-D-Glu-L-Lys-D-Ala-D-Ala)](n+1)-di-trans,octa-cis-undecaprenyl diphosphate + di-trans,octa-cis-undecaprenyl diphosphate + H(+) [RHEA:23708]
Member: UDP-N-acetylmuramoyl-tripeptide--D-alanyl-D-alanine ligase (EC 6.3.2.10). Genes: murF (LI90_2620, A0A132MSF5)
  D-alanyl-D-alanine + UDP-N-acetyl-alpha-D-muramoyl-L-alanyl-gamma-D-glutamyl-meso-2,6-diaminopimelate + ATP = UDP-N-acetyl-alpha-D-muramoyl-L-alanyl-gamma-D-glutamyl-meso-2,6-diaminopimeloyl-D-alanyl-D-alanine + ADP + phosphate + H(+) [RHEA:28374]
Member: phospho-N-acetylmuramoyl-pentapeptide-transferase (EC 2.7.8.13). Genes: mraY (LI90_2619, A0A132MR48)
  UDP-N-acetyl-alpha-D-muramoyl-L-alanyl-gamma-D-glutamyl-meso-2,6-diaminopimeloyl-D-alanyl-D-alanine + di-trans,octa-cis-undecaprenyl phosphate = di-trans,octa-cis-undecaprenyl diphospho-N-acetyl-alpha-D-muramoyl-L-alanyl-D-glutamyl-meso-2,6-diaminopimeloyl-D-alanyl-D-alanine + UMP [RHEA:28386]
Member: undecaprenyldiphospho-muramoylpentapeptide beta-N-acetylglucosaminyltransferase (EC 2.4.1.227). Genes: murG (LI90_2616, A0A132MR13)
  di-trans,octa-cis-undecaprenyl diphospho-N-acetyl-alpha-D-muramoyl-L-alanyl-D-glutamyl-meso-2,6-diaminopimeloyl-D-alanyl-D-alanine + UDP-N-acetyl-alpha-D-glucosamine = di-trans,octa-cis-undecaprenyl diphospho-[N-acetyl-alpha-D-glucosaminyl-(1->4)]-N-acetyl-alpha-D-muramoyl-L-alanyl-D-glutamyl-meso-2,6-diaminopimeloyl-D-alanyl-D-alanine + UDP + H(+) [RHEA:31227]
Other members. Genes: LI90_1070 (A0A132MNX5), LI90_2720 (A0A132MUU7), LI90_3258 (A0A132MWC7), LI90_3206 (A0A132MWG9), LI90_3694 (A0A132MXQ7)
